Pyridoxal 5'-phosphate biosynthesis in Neobacillus cucumis

Class: Cofactor biosynthesis. Proteins placed by automatic annotation (unreviewed entries).

Member: pyridoxal 5'-phosphate synthase (glutamine hydrolyzing) (EC 4.3.3.6). Genes: pdxS (CVD27_24795, A0A2N5H7N5), pdxS (CVD27_02980, A0A2N5HSA3)
  aldehydo-D-ribose 5-phosphate + D-glyceraldehyde 3-phosphate + L-glutamine = pyridoxal 5'-phosphate + L-glutamate + phosphate + 3 H2O + H(+) [RHEA:31507]
Member: pyridoxal 5'-phosphate synthase (glutamine hydrolyzing) (EC 4.3.3.6); glutaminase (EC 3.5.1.2). Genes: pdxT (CVD27_24800, A0A2N5H7N0)
  aldehydo-D-ribose 5-phosphate + D-glyceraldehyde 3-phosphate + L-glutamine = pyridoxal 5'-phosphate + L-glutamate + phosphate + 3 H2O + H(+) [RHEA:31507]
  L-glutamine + H2O = L-glutamate + NH4(+) [RHEA:15889]
